2-deoxy-D-ribose 1-phosphate degradation in Hymenobacter sediminicola

Class: Carbohydrate degradation. Proteins placed by automatic annotation (unreviewed entries).

Sub-pathway: D-glyceraldehyde 3-phosphate and acetaldehyde from 2-deoxy-alpha-D-ribose 1-phosphate
Step 2 of 2: deoxyribose-phosphate aldolase (EC 4.1.2.4). Genes: deoC (H4317_03715, A0A7G7W989)
  2-deoxy-D-ribose 5-phosphate = D-glyceraldehyde 3-phosphate + acetaldehyde [RHEA:12821]
